MapMan bin: External stimuli response > symbiont > lipid biosynthesis > glycerol-3-phosphate acyl transferase (RAM2)
Species: Malus domestica
Database: MapMan bin assignment (PLAZA 5.0)
Identifier: 26.10.3.2
Parent bin: External stimuli response > symbiont > lipid biosynthesis

Genes assigned to this bin (4):
MD09G1043100, MD13G1082600, MD16G1081700, MD17G1044600
